1354300.3 (emmamglass/ProbioticsAndWomensHealth): Fructose and mannose metabolism
Organism: Peptoniphilus mikwangii
5 reactions and 6 genes.
The model file names no subsystems; reactions are grouped by the subsystem or pathway that their identifiers have in BiGG, VMH, KEGG or MetaCyc, so a group may be only a fragment of its pathway.
Identifiers like vbs:EGM51_02245 are KEGG genes, often of other species, which seem to stand in for this genome's matching genes.

- D-Fructose + Protein N-pros-phosphohistidine ⇌ Protein histidine + D-fructose-1-phosphate in the cytosol. Protein-N(pai)-phosphohistidine:sugar N(pai)-phosphotransferase (EC 2.7.1.69), encoded by vbs:EGM51_02245.
- D-fructose-1-phosphate + ATP ⇌ D-fructose-1,6-bisphosphate + ADP + H+ in the cytosol. Fructose-1-Phosphate Kinase (EC 2.7.1.56), encoded by ped:ING2D1G_0634.
- D-fructose-1-phosphate ⇌ D-Glyceraldehyde + Glycerone-phosphate in the cytosol. D-Fructose 1-phosphate D-glyceraldehyde-3-phosphate-lyase (EC 4.1.2.13), encoded by faa:HMPREF0389_00042.
- L-Fuculose1-phosphate ⇌ L-Lactaldehyde + Glycerone-phosphate in the cytosol. L-Fuculose-1-Phosphate Lactaldehyde-Lyase (EC 4.1.2.17), encoded by cst:CLOST_0388.
- D-Allose 6-phosphate ⇌ Allulose 6-phosphate in the cytosol. D-Allose-6-Phosphate Aldose-Ketose-Isomerase (EC 5.3.1.-), encoded by ped:ING2D1G_0498 or pcay:FRD00_24375.

Genes: ped:ING2D1G_0634, vbs:EGM51_02245, faa:HMPREF0389_00042, ped:ING2D1G_0498, pcay:FRD00_24375, cst:CLOST_0388